Galactose metabolism - Thermothelomyces thermophilus
KEGG pathway mtm00052
Organism: Thermothelomyces thermophilus (Eukaryotes > Fungi > Ascomycetes > Sordariomycetes)
Genes are placed on KEGG's reference pathway by orthology. The organism may not use every step.
Class: Metabolism > Carbohydrate metabolism

Galactose degradation, Leloir pathway, galactose => alpha-D-glucose-1P (module M00632, complete in this genome):
1. D-Galactose <=> alpha-D-Galactose (R10619, EC 5.1.3.3). Catalysed by aldose 1-epimerase: MYCTH_2082283, MYCTH_103702, MYCTH_57502.
2. alpha-D-Galactose => alpha-D-Galactose 1-phosphate. ATP + alpha-D-Galactose <=> ADP + alpha-D-Galactose 1-phosphate (R01092, EC 2.7.1.6). Catalysed by galactokinase: MYCTH_2299590.
3. alpha-D-Galactose 1-phosphate + UDP-glucose <=> UDP-alpha-D-galactose + D-Glucose 1-phosphate. UDP-glucose + alpha-D-Galactose 1-phosphate <=> D-Glucose 1-phosphate + UDP-alpha-D-galactose (R00955, EC 2.7.7.12). Catalysed by UDPglucose--hexose-1-phosphate uridylyltransferase: MYCTH_2120854.
4. UDP-alpha-D-galactose <=> UDP-glucose. UDP-glucose <=> UDP-alpha-D-galactose (R00291, EC 5.1.3.2). Catalysed by UDP-glucose 4-epimerase: MYCTH_2310252.

Further reactions:
  D-Tagatose 6-phosphate <=> D-Tagatose 1,6-bisphosphate. D-Tagatose 6-phosphate + ATP <=> D-Tagatose 1,6-bisphosphate + ADP (R03236, EC 2.7.1.11). Catalysed by 6-phosphofructokinase 1: MYCTH_2297503.
  D-Tagatose 6-phosphate <=> D-Tagatose 1,6-bisphosphate. CTP + D-Tagatose 6-phosphate <=> CDP + D-Tagatose 1,6-bisphosphate (R03237, EC 2.7.1.11). Catalysed by 6-phosphofructokinase 1: MYCTH_2297503.
  D-Tagatose 6-phosphate <=> D-Tagatose 1,6-bisphosphate. UTP + D-Tagatose 6-phosphate <=> UDP + D-Tagatose 1,6-bisphosphate (R03238, EC 2.7.1.11). Catalysed by 6-phosphofructokinase 1: MYCTH_2297503.
  D-Tagatose 6-phosphate <=> D-Tagatose 1,6-bisphosphate. ITP + D-Tagatose 6-phosphate <=> IDP + D-Tagatose 1,6-bisphosphate (R03239, EC 2.7.1.11). Catalysed by 6-phosphofructokinase 1: MYCTH_2297503.
  Lactose => alpha-D-Glucose + D-Galactose. Lactose + H2O <=> alpha-D-Glucose + D-Galactose (R01678, EC 3.2.1.23). Catalysed by beta-galactosidase: MYCTH_2307767, MYCTH_40111, MYCTH_2295445.
  alpha-D-Glucose <=> alpha-D-Glucose 6-phosphate. ATP + alpha-D-Glucose <=> ADP + alpha-D-Glucose 6-phosphate (R01786, EC 2.7.1.1). Catalysed by hexokinase: MYCTH_2297364, MYCTH_2295756, MYCTH_2306777.
  Galactan => D-Galactose. Galactan + H2O <=> D-Galactose + Galactan (R01105, EC 3.2.1.23). Catalysed by beta-galactosidase: MYCTH_2307767, MYCTH_40111, MYCTH_2295445.
  alpha-D-Galactosyl-(1->3)-1D-myo-inositol <=> D-Galactose + myo-Inositol. alpha-D-Galactosyl-(1->3)-1D-myo-inositol + H2O <=> myo-Inositol + D-Galactose (R01194, EC 3.2.1.22). Catalysed by alpha-galactosidase: MYCTH_2119446, MYCTH_2313137.
  Raffinose => Sucrose. Raffinose + H2O <=> D-Galactose + Sucrose (R01103, EC 3.2.1.22). Catalysed by alpha-galactosidase: MYCTH_2119446, MYCTH_2313137.
  Sucrose => D-Glucose + D-Fructose. Sucrose + H2O <=> D-Fructose + D-Glucose (R00801, EC 3.2.1.10, 3.2.1.20). Catalysed by oligo-1,6-glucosidase: MYCTH_2303089, MYCTH_2303065; alpha-glucosidase: MYCTH_2300079, MYCTH_2087807.
  Melibiose => D-Galactose + D-Glucose. Melibiose + H2O <=> D-Galactose + D-Glucose (R01101, EC 3.2.1.22). Catalysed by alpha-galactosidase: MYCTH_2119446, MYCTH_2313137.
  Stachyose => D-Galactose + Raffinose. Stachyose + H2O <=> Raffinose + D-Galactose (R03634, EC 3.2.1.22). Catalysed by alpha-galactosidase: MYCTH_2119446, MYCTH_2313137.
  D-Gal alpha 1->6D-Gal alpha 1->6D-Glucose => Melibiose + D-Galactose. D-Gal alpha 1->6D-Gal alpha 1->6D-Glucose + H2O <=> D-Galactose + Melibiose (R05549, EC 3.2.1.22). Catalysed by alpha-galactosidase: MYCTH_2119446, MYCTH_2313137.
  D-Glucose 1-phosphate <=> UDP-glucose. UTP + D-Glucose 1-phosphate <=> Diphosphate + UDP-glucose (R00289, EC 2.7.7.9). Catalysed by UTP--glucose-1-phosphate uridylyltransferase: MYCTH_2294959.
  D-Glucose 1-phosphate <=> alpha-D-Glucose 6-phosphate (R00959, EC 5.4.2.2). Catalysed by phosphoglucomutase: MYCTH_2296536.
  3-beta-D-Galactosyl-sn-glycerol <=> Glycerol + D-Galactose. 3-beta-D-Galactosyl-sn-glycerol + H2O <=> D-Galactose + Glycerol (R01104, EC 3.2.1.22). Catalysed by alpha-galactosidase: MYCTH_2119446, MYCTH_2313137.
  Epimelibiose <=> D-Mannose + D-Galactose. Epimelibiose + H2O <=> D-Mannose + D-Galactose (R01329, EC 3.2.1.22). Catalysed by alpha-galactosidase: MYCTH_2119446, MYCTH_2313137.
  Melibiitol <=> D-Sorbitol + D-Galactose. Melibiitol + H2O <=> D-Sorbitol + D-Galactose (R02926, EC 3.2.1.22). Catalysed by alpha-galactosidase: MYCTH_2119446, MYCTH_2313137.

Modules complete in this genome:
  Galactose degradation, Leloir pathway, galactose => alpha-D-glucose-1P (M00632)
  UDP-Gal biosynthesis, Gal => UDP-Gal (M00554)
  UDP-Galf biosynthesis, UDP-Glc => UDP-Galf (M01004)
